# Citrate cycle (TCA cycle) - Microbacterium albipurpureum
KEGG pathway malp00020
Organism: Microbacterium albipurpureum (Prokaryotes > Bacteria > Actinomycetota > Microbacterium)
Derived from the reference map by orthology, which does not show that the pathway is active here.
Class: Metabolism > Carbohydrate metabolism

The citrate cycle (TCA cycle, Krebs cycle) is an important aerobic pathway for the final steps of the oxidation of carbohydrates and fatty acids. The cycle starts with acetyl-CoA, the activated form of acetate, derived from glycolysis and pyruvate oxidation for carbohydrates and from beta oxidation of fatty acids. The two-carbon acetyl group in acetyl-CoA is transferred to the four-carbon compound of oxaloacetate to form the six-carbon compound of citrate. In a series of reactions two carbons in citrate are oxidized to CO2 and the reaction pathway supplies NADH for use in the oxidative phosphorylation and other metabolic processes. The pathway also supplies important precursor metabolites including 2-oxoglutarate. At the end of the cycle the remaining four-carbon part is transformed back to oxaloacetate. According to the genome sequence data, many organisms seem to lack genes for the full cycle, but contain genes for specific segments.

## Citrate cycle, second carbon oxidation, 2-oxoglutarate => oxaloacetate (module M00011, complete in this genome)
1. 2-Oxoglutarate + Enzyme N6-(lipoyl)lysine => [Dihydrolipoyllysine-residue succinyltransferase] S-succinyldihydrolipoyllysine. 2-Oxoglutarate + Thiamin diphosphate <=> 3-Carboxy-1-hydroxypropyl-ThPP + CO2 (R00621, EC 1.2.4.2). Catalysed by multifunctional 2-oxoglutarate metabolism enzyme: QSU92_14545. Then: 3-Carboxy-1-hydroxypropyl-ThPP + Enzyme N6-(lipoyl)lysine <=> [Dihydrolipoyllysine-residue succinyltransferase] S-succinyldihydrolipoyllysine + Thiamin diphosphate (R03316, EC 1.2.4.2). Catalysed by multifunctional 2-oxoglutarate metabolism enzyme: QSU92_14545. Alternatively: 2-Oxoglutarate + Enzyme N6-(lipoyl)lysine <=> [Dihydrolipoyllysine-residue succinyltransferase] S-succinyldihydrolipoyllysine + CO2 (R01700, EC 1.2.4.2). Catalysed by multifunctional 2-oxoglutarate metabolism enzyme: QSU92_14545.
2. [Dihydrolipoyllysine-residue succinyltransferase] S-succinyldihydrolipoyllysine <=> Succinyl-CoA + Enzyme N6-(dihydrolipoyl)lysine. Succinyl-CoA + Enzyme N6-(dihydrolipoyl)lysine <=> CoA + [Dihydrolipoyllysine-residue succinyltransferase] S-succinyldihydrolipoyllysine (R02570, EC 2.3.1.61). Catalysed by multifunctional 2-oxoglutarate metabolism enzyme: QSU92_14545.
3. Enzyme N6-(dihydrolipoyl)lysine <=> Enzyme N6-(lipoyl)lysine. Enzyme N6-(dihydrolipoyl)lysine + NAD+ <=> Enzyme N6-(lipoyl)lysine + NADH + H+ (R07618, EC 1.8.1.4). Catalysed by dihydrolipoyl dehydrogenase: lpdA (QSU92_15735), lpdA (QSU92_17240).
4. Succinyl-CoA <=> Succinate. ATP + Succinate + CoA <=> ADP + Orthophosphate + Succinyl-CoA (R00405, EC 6.2.1.5). Catalysed by succinyl-CoA synthetase alpha subunit: sucD (QSU92_13600); succinyl-CoA synthetase beta subunit: sucC (QSU92_13595).
5. Succinate <=> Fumarate. Quinone + Succinate <=> Hydroquinone + Fumarate (R02164, EC 1.3.5.1). Catalysed by succinate dehydrogenase flavoprotein subunit: sdhA (QSU92_13955); succinate dehydrogenase iron-sulfur subunit: QSU92_13950; succinate dehydrogenase cytochrome b subunit: sdhC (QSU92_13965); succinate dehydrogenase membrane anchor subunit: QSU92_13960.
6. Fumarate <=> (S)-Malate. (S)-Malate <=> Fumarate + H2O (R01082, EC 4.2.1.2). Catalysed by fumarate hydratase, class II: QSU92_01890.
7. (S)-Malate => Oxaloacetate. (S)-Malate + NAD+ <=> Oxaloacetate + NADH + H+ (R00342, EC 1.1.1.37). Catalysed by malate dehydrogenase: QSU92_08200. Alternatively: (S)-Malate + Quinone <=> Oxaloacetate + Hydroquinone (R00361, EC 1.1.5.4). Catalysed by malate dehydrogenase (quinone): mqo (QSU92_03265).

## Pyruvate oxidation, pyruvate => acetyl-CoA (module M00307, complete in this genome)
1. Pyruvate + Thiamin diphosphate => 2-(alpha-Hydroxyethyl)thiamine diphosphate. Pyruvate + Thiamin diphosphate <=> 2-(alpha-Hydroxyethyl)thiamine diphosphate + CO2 (R00014, EC 1.2.4.1). Catalysed by pyruvate dehydrogenase E1 component: aceE (QSU92_17340).
2. 2-(alpha-Hydroxyethyl)thiamine diphosphate + Enzyme N6-(lipoyl)lysine <=> [Dihydrolipoyllysine-residue acetyltransferase] S-acetyldihydrolipoyllysine + Thiamin diphosphate (R03270, EC 1.2.4.1). Catalysed by pyruvate dehydrogenase E1 component: aceE.
3. [Dihydrolipoyllysine-residue acetyltransferase] S-acetyldihydrolipoyllysine <=> Acetyl-CoA + Enzyme N6-(dihydrolipoyl)lysine. Acetyl-CoA + Enzyme N6-(dihydrolipoyl)lysine <=> CoA + [Dihydrolipoyllysine-residue acetyltransferase] S-acetyldihydrolipoyllysine (R02569, EC 2.3.1.12). Catalysed by pyruvate dehydrogenase E2 component (dihydrolipoyllysine-residue acetyltransferase): QSU92_02930, sucB (QSU92_17245).
  Alternative to steps 1-3: Pyruvate => Acetyl-CoA. Pyruvate + CoA + NAD+ <=> Acetyl-CoA + CO2 + NADH + H+ (R00209, EC 1.2.1.104). Catalysed by pyruvate dehydrogenase E1 component: aceE; dihydrolipoyl dehydrogenase: lpdA; pyruvate dehydrogenase E2 component (dihydrolipoyllysine-residue acetyltransferase): QSU92_02930, sucB.
4. Enzyme N6-(dihydrolipoyl)lysine <=> Enzyme N6-(lipoyl)lysine. Reaction R07618 (lpdA), as in step 3 of module M00011.

## Citrate cycle (TCA cycle, Krebs cycle) (module M00009, partly present)
1. Acetyl-CoA + Oxaloacetate <=> Citrate. Citrate + CoA <=> Acetyl-CoA + H2O + Oxaloacetate (R00351, EC 2.3.3.1, 2.3.3.5). Catalysed by citrate synthase: QSU92_01620; 2-methylcitrate synthase: QSU92_06360.
2. Citrate <=> Isocitrate. Reaction R01325 then R01900 or R01324. No gene is listed for this step.
3. Isocitrate => 2-Oxoglutarate. Isocitrate + NADP+ <=> Oxalosuccinate + NADPH + H+ (R01899, EC 1.1.1.42). Catalysed by isocitrate dehydrogenase: QSU92_13700. Then: Oxalosuccinate <=> 2-Oxoglutarate + CO2 (R00268, EC 1.1.1.42). Catalysed by isocitrate dehydrogenase: QSU92_13700. Alternatively: Isocitrate + NADP+ <=> 2-Oxoglutarate + CO2 + NADPH + H+ (R00267, EC 1.1.1.42). Catalysed by isocitrate dehydrogenase: QSU92_13700.
4. 2-Oxoglutarate + Enzyme N6-(lipoyl)lysine => [Dihydrolipoyllysine-residue succinyltransferase] S-succinyldihydrolipoyllysine. Reaction R00621 (QSU92_14545), as in step 1 of module M00011. Then: Reaction R03316 (QSU92_14545), as in step 1 of module M00011. Alternatively: Reaction R01700 (QSU92_14545), as in step 1 of module M00011.
5. [Dihydrolipoyllysine-residue succinyltransferase] S-succinyldihydrolipoyllysine <=> Succinyl-CoA + Enzyme N6-(dihydrolipoyl)lysine. Reaction R02570 (QSU92_14545), as in step 2 of module M00011.
6. Enzyme N6-(dihydrolipoyl)lysine <=> Enzyme N6-(lipoyl)lysine. Reaction R07618 (lpdA), as in step 3 of module M00011.
7. Succinyl-CoA <=> Succinate. Reaction R00405 (sucD, sucC), as in step 4 of module M00011.
8. Succinate <=> Fumarate. Reaction R02164 (sdhA, QSU92_13950, sdhC, QSU92_13960), as in step 5 of module M00011.
9. Fumarate <=> (S)-Malate. Reaction R01082 (QSU92_01890), as in step 6 of module M00011.
10. (S)-Malate => Oxaloacetate. Reaction R00342 (QSU92_08200), as in step 7 of module M00011. Alternatively: Reaction R00361 (mqo), as in step 7 of module M00011.

## Further reactions
  Oxaloacetate => Phosphoenolpyruvate. GTP + Oxaloacetate <=> GDP + Phosphoenolpyruvate + CO2 (R00431, EC 4.1.1.32). Catalysed by phosphoenolpyruvate carboxykinase (GTP): QSU92_13845.
  Oxaloacetate => Phosphoenolpyruvate. ITP + Oxaloacetate <=> IDP + Phosphoenolpyruvate + CO2 (R00726, EC 4.1.1.32). Catalysed by phosphoenolpyruvate carboxykinase (GTP): QSU92_13845.

## Modules complete in this genome
  Citrate cycle, second carbon oxidation, 2-oxoglutarate => oxaloacetate (M00011)
  Gluconeogenesis, oxaloacetate => fructose-6P (M00003)
  Pyruvate oxidation, pyruvate => acetyl-CoA (M00307)
